# Rem2
Organism: Mus musculus (translated from human by orthology)
Identifier: E9Q4D5

Regulation collected from pathway and interaction resources:
1. Foxp3 (Forkhead box protein P3) regulates transcription of Rem2 [HTRIdb; PMID 20554955]